Aromatic Compound degradation in Sulfitobacter pontiacus DSM 10014
Subsystem of EMBL GEMs Sulfitobacter pontiacus DSM 10014, a genome-scale metabolic model of Sulfitobacter pontiacus DSM 10014. It holds 11 reactions and 7 genes.
The model file names no subsystems; reactions are grouped by the subsystem or pathway that their identifiers have in BiGG, VMH, KEGG or MetaCyc, so a group may be only a fragment of its pathway.

reaction | equation | compartment | EC | gene rule | PMID
3HOPCD: 3-hydroxypimeloyl-CoA dehydrogenase | NAD+ + 3-Hydroxypimelyl-CoA <=> H+ + NADH + 3-Oxopimeloyl-CoA | cytosol | 1.1.1.35 | AB1495_RS03595 or AB1495_RS01635 | -
OGCOAAT: Oxopimelylcoa:glutarylcoa acyltransferase | CoA + 3-Oxopimeloyl-CoA <=> Acetyl-CoA + 5 H+ + Glutaryl-CoA | cytosol | 2.3.1.16 | AB1495_RS16975 | -
BSCT: Benzoylsuccinyl-CoA thiolase | CoA + 4 H+ + O-Succinylbenzoyl-CoA <=> Succinyl-CoA + Benzoyl-CoA | cytosol | - | - | -
BCR6pp: BenzoylCoA reductase (Ech associated, periplasm) 6 protons | 6 H+ [periplasm] + Benzoyl-CoA [cytosol] + Ferredoxin (reduced form 4:2) [cytosol] <=> 4 H+ [cytosol] + Cyclohexa-1,5-dienecarbonyl-CoA [cytosol] + Ferredoxin (oxidized form 4:2) [cytosol] | several | - | - | -
CHDCCH: Cyclohexa-1,5-dienecarbonyl-CoA hydro-lyase | H2O + Cyclohexa-1,5-dienecarbonyl-CoA <=> 6-Hydroxycyclohex-1-ene-1-carboxyl-CoA | cytosol | 4.2.1.100 | - | -
HOCCD: 6-hydroxycyclohex-1-ene-1-carbonyl CoA dehydrogenase | NAD+ + 6-Hydroxycyclohex-1-ene-1-carboxyl-CoA <=> 5 H+ + NADH + 6-oxocyclohex-1-ene-1-carboxyl-CoA | cytosol | 1.1.1.368 | - | -
SUCBZT2: Succinyl:4-hydroxybenzoate CoA transferase | 4-Hydroxybenzoate + Succinyl-CoA <=> Succinate + 4 hydroxybenoyl CoA | cytosol | - | - | -
4HBZR: 4-hydroxybenzoylCoA reducatse | 6 H+ + 4 hydroxybenoyl CoA + Ferredoxin (reduced form 4:2) => H2O + Benzoyl-CoA + Ferredoxin (oxidized form 4:2) | cytosol | - | AB1495_RS09600 and AB1495_RS09590 and AB1495_RS16415 | -
BZDH: Benzaldehyde dehydrogenase | H2O + NAD+ + Benzaldehyde => 2 H+ + NADH + Benzoate | cytosol | 1.2.1.29 | AB1495_RS03145 | -
OCHCCH: 6-oxo-cyclohex-1-ene-carbonyl-CoA hydrolase | 3-Hydroxypimelyl-CoA => 4 H+ + 2 H2O + 6-oxocyclohex-1-ene-1-carboxyl-CoA | cytosol | 3.7.1.21 | - | -
VNDH_2: VNDH 2 | H2O + NAD+ + 4-Hydroxybenzaldehyde => 4-Hydroxybenzoate + 2 H+ + NADH | cytosol | 1.2.1.64 | AB1495_RS03145 | -